L-phenylalanine biosynthesis II

Organism: Solanum lycopersicum
Source: TomatoCyc table of 20230103 (computationally predicted pathway/genome database)

Identifier: PWY-3462
Pathway class: L-phenylalanine Biosynthesis
Part of: superpathway of L-phenylalanine and L-tyrosine biosynthesis
Evidence in the reference record: computational

Summary (from the reference record of this pathway):
The three aromatic amino acids, tryptophan, tyrosine, and phenylalanine, derived from the common precursor chorismate, are not only constituents of proteins but also precursors of many secondary metabolites found in plants. There are two possible routes to synthesize phenylalanine from the intermediate prephenate: via arogenate by the activity of prephenate aminotransferase or via phenylpyruvate by the activity of prephenate dehydratase. The phenylpyruvate route has been confirmed in many microorganisms including E.coli and yeast. However, compiling evidence suggests that many plants employ the arogenate route. There is so far no evidence for the phenylpyruvate route in plants. Prephenate dehydratase has never been detected in any plants. Yet, the two alternative routes have been reported co-exist in many microorganisms. Arogenate is the branch-point and the immediate precursor for the synthesis of both tyrosine and phenylalanine. Arogenate dehydratase is the key enzyme channeling arogenate towards phenylalanine synthesis. Its activity is strongly feedback inhibited by phenylalanine.

Reaction steps:
1. chorismate => prephenate (EC 5.4.99.5; CHORISMATEMUT-RXN)
   no enzyme is linked to this step in the database
2. prephenate + L-aspartate <=> L-arogenate + oxaloacetate (EC 2.6.1.78; PREPHENATE-ASP-TRANSAMINE-RXN)
   no enzyme is linked to this step in the database
3. prephenate + L-glutamate <=> L-arogenate + 2-oxoglutarate (EC 2.6.1.79; PREPHENATE-TRANSAMINE-RXN)
   no enzyme is linked to this step in the database
   follows step 1
4. H+ + L-arogenate <=> CO2 + H2O + L-phenylalanine (EC 4.2.1.91; CARBOXYCYCLOHEXADIENYL-DEHYDRATASE-RXN)
   enzyme: arogenate dehydratase, encoded by Solyc02g080620.3, Solyc06g074530.1, Solyc11g066890.1, Solyc11g072520.3
   follows step 2

Genes (4): Solyc02g080620, Solyc06g074530, Solyc11g066890, Solyc11g072520
